(R,R)-butane-2,3-diol biosynthesis in Mucilaginibacter limnophilus

Class: Polyol metabolism. Proteins placed by automatic annotation (unreviewed entries).

Sub-pathway: (R,R)-butane-2,3-diol from pyruvate
Step 2 of 3: acetolactate decarboxylase (EC 4.1.1.5). Genes: EOD41_15515 (A0A437MQE2)
  (2S)-2-acetolactate + H(+) = (R)-acetoin + CO2 [RHEA:21580]
